L-histidine degradation into L-glutamate in Nibribacter ruber

Class: Amino-acid degradation. Proteins placed by automatic annotation (unreviewed entries).

Sub-pathway: N-formimidoyl-L-glutamate from L-histidine
Step 1 of 3: histidine ammonia-lyase (EC 4.3.1.3). Genes: hutH (GU926_01240, A0A6P1NZU9)
  L-histidine = trans-urocanate + NH4(+) [RHEA:21232]
Step 2 of 3: urocanate hydratase (EC 4.2.1.49). Genes: hutU (GU926_00025, A0A6P1NYG0)
  4-imidazolone-5-propanoate = trans-urocanate + H2O [RHEA:13101]

Sub-pathway: L-glutamate from N-formimidoyl-L-glutamate (hydrolase route)
Step 1 of 1: formimidoylglutamase (EC 3.5.3.8). Genes: hutG (GU926_00035, A0A6P1NVW2)
  N-formimidoyl-L-glutamate + H2O = formamide + L-glutamate [RHEA:22492]
